Siroheme biosynthesis in Methanobacterium congolense

Class: Porphyrin-containing compound metabolism. Proteins placed by automatic annotation (unreviewed entries).

Sub-pathway: sirohydrochlorin from precorrin-2
Step 1 of 1: precorrin-2 dehydrogenase (EC 1.3.1.76). Genes: MCBB_0210 (A0A1D3KZS7)
  precorrin-2 + NAD(+) = sirohydrochlorin + NADH + 2 H(+) [RHEA:15613]
